One subsystem of Gut microbiome atlas model msp_0915c, a genome-scale metabolic model of unclassified Candidatus Gastranaerophilales (metagenomic species pangenome msp_0915c): 14 reactions.
The model file names no subsystems; reactions are grouped by the subsystem or pathway that their identifiers have in BiGG, VMH, KEGG or MetaCyc, so a group may be only a fragment of its pathway.

- ATP + L-Aspartate + H+ <=> ADP + 4-Phospho-L-aspartate in the cytosol. ATP:L-aspartate 4-phosphotransferase (EC 2.7.2.4), no gene assigned.
- NADP + Phosphate + L-Aspartate4-semialdehyde <=> NADPH + 4-Phospho-L-aspartate in the cytosol. L-Aspartate-4-semialdehyde:NADP+ oxidoreductase (phosphorylating) (EC 1.2.1.11), no gene assigned.
- H2O + Cystathionine <=> NH3 + L-Cysteine + 2-Oxobutyrate in the cytosol. L-Cystathionine Lysteine-lyase (deaminating) (EC 4.4.1.1), no gene assigned.
- NADPH + H+ + L-Aspartate4-semialdehyde => NADP + L-Homoserine in the cytosol. L-Homoserine:NADP+ oxidoreductase (EC 1.1.1.3), no gene assigned.
- ATP + L-Homoserine => ADP + O-Phospho-L-homoserine in the cytosol. ATP:L-homoserine O-phosphotransferase (EC 2.7.1.39), no gene assigned.
- H2O + O-Phospho-L-homoserine => Phosphate + H+ + L-Threonine in the cytosol. O-Phospho-L-homoserine phospho-lyase (adding water) (EC 4.2.3.1, 4.2.99.2), no gene assigned.
- L-Serine => NH3 + Pyruvate in the cytosol. L-serine ammonia-lyase (EC 4.2.1.13, 4.3.1.15, 4.3.1.17, 4.3.1.19), no gene assigned.
- Pyruvate + L-Serine <=> L-Alanine + Hydroxypyruvate in the cytosol. L-Serine:pyruvate aminotransferase (EC 2.6.1.51), no gene assigned.
- Glyoxalate + L-Serine <=> Glycine + Hydroxypyruvate in the cytosol. L-Serine:glyoxylate aminotransferase (EC 2.6.1.45), no gene assigned.
- 2-Oxoglutarate + Glycine <=> L-Glutamate + Glyoxalate in the cytosol. Glycine:2-oxoglutarate aminotransferase (EC 2.6.1.4), no gene assigned.
- H2O + Glycine + 5-10-Methylenetetrahydrofolate <=> L-Serine + Tetrahydrofolate in the cytosol. 5,10-Methylenetetrahydrofolate:glycine hydroxymethyltransferase (EC 2.1.2.1), no gene assigned.
- Tetrahydrofolate + S-Aminomethyldihydrolipoylprotein <=> NH3 + 5-10-Methylenetetrahydrofolate + Dihydrolipolprotein in the cytosol. S-aminomethyldihydrolipoylprotein:(6S)-tetrahydrofolate (EC 2.1.2.10), no gene assigned.
- NAD + Dihydrolipolprotein <=> NADH + H+ + Lipoylprotein in the cytosol. dihydrolipoylprotein:NAD+ oxidoreductase (EC 1.8.1.4), no gene assigned.
- Glycine + H+ + Lipoylprotein => CO2 + S-Aminomethyldihydrolipoylprotein in the cytosol. glycine:lipoylprotein oxidoreductase (decarboxylating and (EC 1.4.4.2), no gene assigned.

Subsystem: Glycine, serine and threonine metabolism